Pathway: Pentose and glucuronate interconversions - Bradyrhizobium arachidis
KEGG pathway barh00040
Organism: Bradyrhizobium arachidis (Prokaryotes > Bacteria > Alphaproteobacteria > Bradyrhizobium)
Projected from a reference pathway through KEGG orthologs, so not all of it need apply to this organism.
Class: Metabolism > Carbohydrate metabolism

Reactions
* UDP-glucose <=> UDP-glucuronate. UDP-glucose + H2O + 2 NAD+ <=> UDP-glucuronate + 2 NADH + 2 H+ (R00286, EC 1.1.1.22). Catalysed by UDPglucose 6-dehydrogenase: WN72_03695, WN72_11995.
* D-Xylulose <=> D-Xylulose 5-phosphate. ATP + D-Xylulose <=> ADP + D-Xylulose 5-phosphate (R01639, EC 2.7.1.17). Catalysed by xylulokinase: xylB (WN72_03510), xylB (WN72_18085).
* Pectate => Digalacturonate. Pectate + H2O <=> Digalacturonate + Pectate (R02360, EC 3.2.1.15). Catalysed by polygalacturonase: WN72_10445.
* D-Glucose 1-phosphate => UDP-glucose. UTP + D-Glucose 1-phosphate <=> Diphosphate + UDP-glucose (R00289, EC 2.7.7.9). Catalysed by UTP--glucose-1-phosphate uridylyltransferase: galU (WN72_06595).
* D-Fructuronate <=> D-Mannonate. D-Mannonate + NAD+ <=> D-Fructuronate + NADH + H+ (R02454, EC 1.1.1.57). Catalysed by fructuronate reductase: WN72_39200.
* D-Mannonate <=> 2-Dehydro-3-deoxy-D-gluconate. D-Mannonate <=> 2-Dehydro-3-deoxy-D-gluconate + H2O (R05606, EC 4.2.1.8). Catalysed by mannonate dehydratase: uxuA (WN72_39170).
* D-Xylose => D-Xylonolactone. D-Xylose + NAD+ <=> D-Xylonolactone + NADH + H+ (R01429, EC 1.1.1.175). Catalysed by D-xylose 1-dehydrogenase: WN72_27165.
* D-Xylonate <=> 2-Dehydro-3-deoxy-D-xylonate. D-Xylonate <=> 2-Dehydro-3-deoxy-D-xylonate + H2O (R02429, EC 4.2.1.82). Catalysed by xylonate dehydratase: WN72_21065.
* 2,5-Dioxopentanoate => 2-Oxoglutarate. 2,5-Dioxopentanoate + NAD+ + H2O <=> 2-Oxoglutarate + NADH + H+ (R11768, EC 1.2.1.-). Catalysed by alpha-ketoglutaric semialdehyde dehydrogenase: WN72_32575.
* D-Xylose <=> D-Xylulose (R01432, EC 5.3.1.5). Catalysed by xylose isomerase: xylA (WN72_03515).
* Pectate => D-Galacturonate. Pectate + H2O <=> D-Galacturonate + Pectate (R01982, EC 3.2.1.15). Catalysed by polygalacturonase: WN72_10445.
* 4-Deoxy-L-threo-hex-4-enopyranuronate <=> 5-Dehydro-4-deoxy-D-glucuronate (R13196, EC 4.2.99.25). Catalysed by unsaturated pyranuronate lyase: WN72_46070.
* 2-Dehydro-3-deoxy-D-gluconate <=> (4S)-4,6-Dihydroxy-2,5-dioxohexanoate. 2-Dehydro-3-deoxy-D-gluconate + NAD+ <=> (4S)-4,6-Dihydroxy-2,5-dioxohexanoate + NADH + H+ (R01542, EC 1.1.1.127). Catalysed by 2-dehydro-3-deoxy-D-gluconate 5-dehydrogenase: WN72_23890.
* D-Ribulose 5-phosphate <=> D-Xylulose 5-phosphate (R01529, EC 5.1.3.1). Catalysed by ribulose-phosphate 3-epimerase: WN72_13405, WN72_31705.
* D-Ribulose <=> D-Ribulose 5-phosphate. ATP + D-Ribulose <=> ADP + D-Ribulose 5-phosphate (R01526, EC 2.7.1.47). Catalysed by D-ribulokinase: WN72_17650.
* D-Ribulose 1-phosphate <=> Glycerone phosphate + Glycolaldehyde (R12696, EC 4.1.2.17). Catalysed by L-fuculose-phosphate aldolase: WN72_34395.
* Ribitol <=> D-Ribulose. Ribitol + NAD+ <=> D-Ribulose + NADH + H+ (R01895, EC 1.1.1.56). Catalysed by ribitol 2-dehydrogenase: WN72_38135.
